Basal transcription factors - Poecilia reticulata (guppy)
KEGG pathway pret03022
Organism: Poecilia reticulata (guppy) (Eukaryotes > Animals > Fishes > other Teleostei)
The steps and any description are KEGG's general ones. This genome's genes are matched to them by orthology.
Class: Genetic Information Processing > Transcription

Genes
cdk7 (103470403): cyclin-dependent kinase 7 [K02202; EC 2.7.11.22, 2.7.11.23]
tbpl1 (103457664): TATA box-binding protein-like 1 [K03120]
tbpl2 (103458079): TATA box-binding protein-like 2 isoform X1 [K03120]
tbp (103462815): TATA-box-binding protein [K03120]
103481886: uncharacterized protein LOC103481886 isoform X1 [K03120]
gtf2a1 (103457813): transcription initiation factor TFIIA large subunit [K03122]
gtf2a2 (103460091): transcription initiation factor TFIIA small subunit [K03123]
gtf2b (103479111): transcription initiation factor TFIIB [K03124]
taf1 (103475759): transcription initiation factor TFIID subunit 1 isoform X1 [K03125; EC 2.3.1.48, 2.7.11.1]
taf12 (103477837): transcription initiation factor TFIID subunit 12 [K03126]
taf13 (103466901): transcription initiation factor TFIID subunit 13 [K03127]
taf2 (103465875): transcription initiation factor TFIID subunit 2 [K03128]
103462632: transcription initiation factor TFIID subunit 4-like [K03129]
103465090: transcription initiation factor TFIID subunit 4-like isoform X1 [K03129]
103466384: transcription initiation factor TFIID subunit 4-like [K03129]
taf4 (103467602): transcription initiation factor TFIID subunit 4 isoform X1 [K03129]
taf5 (103465055): transcription initiation factor TFIID subunit 5 isoform X2 [K03130]
taf5l (103470382): TAF5-like RNA polymerase II p300/CBP-associated factor-associated factor 65 kDa subunit 5L [K03130]
taf6 (103475795): transcription initiation factor TFIID subunit 6 isoform X2 [K03131]
taf6l (103480111): TAF6-like RNA polymerase II p300/CBP-associated factor-associated factor 65 kDa subunit 6L [K03131]
taf7 (103471599): transcription initiation factor TFIID subunit 7-like [K03132]
taf10 (103467269): transcription initiation factor TFIID subunit 10 isoform X1 [K03134]
taf11 (103467645): transcription initiation factor TFIID subunit 11 [K03135]
gtf2e1 (103460693): transcription initiation factor TFIIE subunit alpha [K03136]
gtf2e2 (103469299): transcription initiation factor TFIIE subunit beta [K03137]
gtf2f1 (103468626): transcription initiation factor TFIIF subunit alpha [K03138]
103461004: transcription initiation factor TFIIF subunit beta [K03139; EC 5.6.2.-]
gtf2f2 (103461997): transcription initiation factor TFIIF subunit beta [K03139; EC 5.6.2.-]
gtf2h1 (103466484): general transcription factor IIH subunit 1 [K03141]
gtf2h2 (103470674): general transcription factor IIH subunit 2-like isoform X1 [K03142]
gtf2h3 (103470249): general transcription factor IIH subunit 3 [K03143]
gtf2h4 (103472137): general transcription factor IIH subunit 4 isoform X1 [K03144]
ccnh (103470444): cyclin-H [K06634]
mnat1 (103458901): CDK-activating kinase assembly factor MAT1 isoform X1 [K10842]
ercc3 (103461995): TFIIH basal transcription factor complex helicase XPB subunit [K10843; EC 5.6.2.4]
ercc2 (103475204): TFIIH basal transcription factor complex helicase XPD subunit [K10844; EC 5.6.2.3]
gtf2h5 (103457505): general transcription factor IIH subunit 5 [K10845]
taf9 (103459886): transcription initiation factor TFIID subunit 9 [K14535]
taf8 (103467858): transcription initiation factor TFIID subunit 8 [K14649]
taf3 (103465796): transcription initiation factor TFIID subunit 3 [K14650]
